Organism: Saccharopolyspora hirsuta. Proteins placed by automatic annotation (unreviewed entries).

Member: diacylglycerol O-acyltransferase (EC 2.3.1.20). Genes: F1721_18115 (A0A5M7BUS4), F1721_02645 (A0A5M7C9A9)
  an acyl-CoA + a 1,2-diacyl-sn-glycerol = a triacyl-sn-glycerol + CoA [RHEA:10868]

Pathway: triacylglycerol biosynthesis (glycerolipid metabolism) in Saccharopolyspora hirsuta.
